A KEGG organism pathway
Organism: Prunus dulcis (almond) (Eukaryotes > Plants > Eudicots > Rose family)
Projected from a reference pathway through KEGG orthologs, so not all of it need apply to this organism.
Only part of this genome's gene assignments is listed here.

Interactions and regulation (reference wiring, genes placed by orthology)
  Key: -> activation, -| inhibition, => induced expression, =| repressed expression, --- binding, -+- dissociation, ..> indirect effect, -/- lost interaction, ... state change.
  117623194 [ILK] -| 117616242 [GSK3B] (phosphorylation)

Genes
  117616242: shaggy-related protein kinase kappa [K03083; EC 2.7.11.26]
  117613334: rac-like GTP-binding protein 5 [K04392]
  117618848: rac-like GTP-binding protein ARAC4 [K04392]
  117621434: rac-like GTP-binding protein RAC2 [K04392]
  117627194: rac-like GTP-binding protein 3 [K04392]
  117634878: rac-like GTP-binding protein ARAC1 [K04392]
  117636090: rac-like GTP-binding protein ARAC7 [K04392]
  117636513: rac-like GTP-binding protein 5 [K04392]
  117623194: integrin-linked protein kinase 1-like [K06272; EC 2.7.11.1]
  117636375: serine/threonine-protein kinase TOR isoform X1 [K07203; EC 2.7.11.1]

The pathway described above: Integrin signaling - Prunus dulcis (almond)
KEGG pathway pdul04518
